EMBL GEMs Sulfitobacter guttiformis KCTC 32187: Fatty acid synthesis
Organism: Sulfitobacter guttiformis KCTC 32187
4 reactions and 2 genes.
The model file names no subsystems; reactions are grouped by the subsystem or pathway that their identifiers have in BiGG, VMH, KEGG or MetaCyc, so a group may be only a fragment of its pathway.

- 3 H+ + Malonyl-[acyl-carrier protein] + 2 Nicotinamide adenine dinucleotide phosphate - reduced + Octadecanoyl-ACP (n-C18:0ACP) => Acyl carrier protein + CO2 + H2O + 2 Nicotinamide adenine dinucleotide phosphate + Eicosanoyl-ACP (n-C20:0) in the cytosol. Fatty acid biosynthesis (n-C20:0), no gene assigned.
- Acetyl-CoA + 23 H+ + 8 Malonyl-CoA + 16 Nicotinamide adenine dinucleotide phosphate - reduced => 8 CO2 + 9 Coenzyme A + 7 H2O + 16 Nicotinamide adenine dinucleotide phosphate + Octadecanoate (n-C18:0) in the cytosol. B-ketoacyl synthetase (octadecanoate) (EC 2.3.1.41), encoded by WP_025062195.1 and WP_025062500.1.
- Acetyl-CoA + 22 H+ + 8 Malonyl-CoA + 15 Nicotinamide adenine dinucleotide phosphate - reduced => 8 CO2 + 9 Coenzyme A + 7 H2O + 15 Nicotinamide adenine dinucleotide phosphate + Octadecenoate (n-C18:1) in the cytosol. B-ketoacyl synthetase (n-C18:1), encoded by WP_025062195.1 and WP_025062500.1.
- Acetyl-CoA + 19 H+ + 7 Malonyl-CoA + 13 Nicotinamide adenine dinucleotide phosphate - reduced => 7 CO2 + 8 Coenzyme A + 6 H2O + Hexadecenoate (n-C16:1) + 13 Nicotinamide adenine dinucleotide phosphate in the cytosol. B-ketoacyl synthetase (n-C16:1), encoded by WP_025062195.1 and WP_025062500.1.